# Cellular respiration > tricarboxylic acid cycle > succinyl-CoA ligase heterodimer

Organism: Calamus simplicifolius
Source: MapMan bin assignment (PLAZA 5.0)

Cellular respiration > tricarboxylic acid cycle > succinyl-CoA ligase heterodimer > subunit alpha (2):
CALSI_Maker00001780, CALSI_Maker00007443

Cellular respiration > tricarboxylic acid cycle > succinyl-CoA ligase heterodimer > subunit beta (3):
CALSI_Maker00013089, CALSI_Maker00019550, CALSI_Maker00046963

Identifier: 2.3.5
Parent bin: Cellular respiration > tricarboxylic acid cycle
Child terms with annotated genes: Cellular respiration > tricarboxylic acid cycle > succinyl-CoA ligase heterodimer > subunit alpha (2); Cellular respiration > tricarboxylic acid cycle > succinyl-CoA ligase heterodimer > subunit beta (3)
